Pyruvate fermentation to lactate in Rhizopus delemar RA 99-880

Class: Fermentation. Proteins placed by automatic annotation (unreviewed entries).

Sub-pathway: (S)-lactate from pyruvate
Step 1 of 1: L-lactate dehydrogenase (EC 1.1.1.27). Genes: RO3G_06188 (I1BZ53)
  (S)-lactate + NAD(+) = pyruvate + NADH + H(+) [RHEA:23444]
